Organism: Kouleothrix aurantiaca. Proteins placed by automatic annotation (unreviewed entries).

Sub-pathway: FAD from FMN
Step 1 of 1: FAD synthase (EC 2.7.7.2). Genes: SE17_43795 (A0A0P9F3A3)
  FMN + ATP + H(+) = FAD + diphosphate [RHEA:17237]

Pathway: FAD biosynthesis (cofactor biosynthesis) in Kouleothrix aurantiaca.
